Pyridoxal phosphate biosynthesis in Ruficoccus ZRK36

Genome GCF_019603315.1 (Verrucomicrobiota); 5 of 8 orthologous groups present.

- PdxB, 4-phosphoerythronate dehydrogenase (COG1052; EC 1.1.1.290): K0V07_RS04245 (WP_220623297.1, 325 aa)
  4-phospho-D-erythronate + NAD(+) = (R)-3-hydroxy-2-oxo-4-phosphooxybutanoate + NADH + H(+)
- dxs, Deoxyxylulose-5-phosphate synthase (COG1154; EC 2.2.1.7): K0V07_RS02070 (WP_220622872.1, 647 aa)
  D-glyceraldehyde 3-phosphate + pyruvate + H(+) = 1-deoxy-D-xylulose 5-phosphate + CO2
- pdxA, 4-hydroxy-L-threonine phosphate dehydrogenase PdxA (COG1995; EC 1.1.1.262): K0V07_RS05105 (WP_220623460.1, 301 aa)
  4-(phosphooxy)-L-threonine + NAD(+) = 3-amino-2-oxopropyl phosphate + CO2 + NADH
- pdxJ, Pyridoxine 5'-phosphate synthase PdxJ (COG0854; EC 2.6.99.2): K0V07_RS15195 (WP_220622240.1, 256 aa)
  3-amino-2-oxopropyl phosphate + 1-deoxy-D-xylulose 5-phosphate = pyridoxine 5'-phosphate + phosphate + 2 H2O + H(+)
- pdxH, Pyridoxine/pyridoxamine 5'-phosphate oxidase (COG0259; EC 1.4.3.5): K0V07_RS01720 (WP_220622804.1, 211 aa)
  (1) pyridoxamine 5'-phosphate + O2 + H2O = pyridoxal 5'-phosphate + H2O2 + NH4(+). (2) pyridoxine 5'-phosphate + O2 = pyridoxal 5'-phosphate + H2O2
Not found in this genome: pdxK (COG2240), SNZ1 (COG0214), SNZ2 (COG0311)
